# Base excision repair - Pantoea phytostimulans
KEGG pathway pphi03410
Organism: Pantoea phytostimulans (Prokaryotes > Bacteria > Enterobacteria > Pantoea)
Projected from a reference pathway through KEGG orthologs, so not all of it need apply to this organism.
Only part of this genome's gene assignments is listed here.
Class: Genetic Information Processing > Replication and repair

[Genes]
- xthA (ACF2G4_06145): exodeoxyribonuclease III [K01142; EC 3.1.11.2]
- nfo (ACF2G4_08205): deoxyribonuclease IV [K01151; EC 3.1.21.2]
- ligA (ACF2G4_09200): DNA ligase (NAD+) [K01972; EC 6.5.1.2]
- ligB (ACF2G4_14170): DNA ligase (NAD+) [K01972; EC 6.5.1.2]
- polA (ACF2G4_14265): DNA polymerase I [K02335; EC 2.7.7.7]
- mutY (ACF2G4_11010): A/G-specific adenine glycosylase [K03575; EC 3.2.2.31]
- ung (ACF2G4_09865): uracil-DNA glycosylase [K03648; EC 3.2.2.27]
- mug (ACF2G4_11660): double-stranded uracil-DNA glycosylase [K03649; EC 3.2.2.28]
- nei (ACF2G4_01590): endonuclease VIII [K05522; EC 3.2.2.-, 4.2.99.18]
- recJ (ACF2G4_10710): single-stranded-DNA-specific exonuclease [K07462; EC 3.1.-.-]
- mutM (ACF2G4_14075): formamidopyrimidine-DNA glycosylase [K10563; EC 3.2.2.23, 4.2.99.18]
- nth (ACF2G4_04605): endonuclease III [K10773; EC 3.2.2.-, 4.2.99.18]
